# Quorum sensing - Streptococcus pseudoporcinus
KEGG pathway spsu02024
Organism: Streptococcus pseudoporcinus (Prokaryotes > Bacteria > Bacilli > Streptococcus)
Derived from the reference map by orthology, which does not show that the pathway is active here.
Class: Cellular Processes > Cellular community - prokaryotes

Quorum sensing (QS) is a regulatory system that allows bacteria to share information about cell density and adjust gene expression accordingly. All QS bacteria produce and release chemical signal molecules called autoinducers (AIs) that increase in concentration as a function of cell density. The most commonly studied AIs belong to one of the following three categories: acylated homoserine lactones, also referred to as AI-1, used by Gram-negative bacteria; peptide signals, used by Gram-positive bacteria; and AI-2, used by both Gram-negative and Gram-positive bacteria. QS can be divided into at least 4 steps: production of AIs by the bacterial cell; release of AIs, either actively or passively, into the surrounding environment; recognition of AIs by specific receptors; and leading to changes in gene regulation once they exceed a threshold concentration. The processes controlled by QS include virulence, competence, conjugation, antibiotic production, motility, sporulation, and biofilm formation.

Interactions and regulation (reference wiring, genes placed by orthology):
- fasB/NCTC13786_01390 [agrC] activates fasA by phosphorylation.
- fasA induces expression of fasA and fasB/NCTC13786_01390 [agrC].
- Oxygen activates ciaH.
- ciaH activates ciaR by phosphorylation.
- NCTC13786_01145 [comR] induces expression of comX.
- luxS is linked to R-THMF (relation type not given).
- lacD1_1/lacD1_2 inhibits rgg.
- rgg induces expression of speB_1.

Genes:
- luxS (NCTC13786_01633): S-ribosylhomocysteinase LuxS [K07173; EC 4.4.1.21]
- trpG (NCTC13786_00928): anthranilate synthase component II [K01658; EC 4.1.3.27]
- NCTC13786_02017: glycosyl transferase, group 2 family protein [K12990; EC 2.4.1.-]
- kdpE (NCTC13786_00424): osmosensitive K+ channel response regulator [K07667]
- braC (NCTC13786_01738): branched-chain amino acid ABC transporter amino acid-binding protein [K01999]
- livH (NCTC13786_01739): branched-chain amino acid ABC transporter permease [K01997]
- rbsC_2 (NCTC13786_01740): branched-chain amino acid ABC transporter permease [K01998]
- lptB_1 (NCTC13786_01741): branched-chain amino acid transport ATP-binding protein [K01995]
- livF (NCTC13786_01742): high-affinity branched-chain amino acid ABC transporter, ATP-binding protein LivF [K01996]
- fasB (NCTC13786_01389): sensory transduction protein kinase [K07706; EC 2.7.13.3]
- NCTC13786_01390: histidine kinase [K07706; EC 2.7.13.3]
- fasA (NCTC13786_01391): response regulator protein [K07707]
- ciaH (NCTC13786_00265): sensor histidine kinase [K14982; EC 2.7.13.3]
- ciaR (NCTC13786_00266): response regulator protein [K14983]
- bug4 (NCTC13786_00797): secretion protein Bug4 [K15580]
- dppA_2 (NCTC13786_01429): peptide binding protein [K15580]
- dppB (NCTC13786_00796): oligopeptide transporter permease [K15581]
- oppB (NCTC13786_01430): oligopeptide transport system permease [K15581]
- oppC (NCTC13786_00795): oligopeptide transporter permease protein [K15582]
- dppC (NCTC13786_01431): di-tripeptide transporter permease [K15582]
- oppD_1 (NCTC13786_00794): oligopeptide transport ATP-binding protein OppD [K15583]
- oppD_2 (NCTC13786_01432): Oligopeptide transport ATP-binding protein oppD [K15583]
- gsiA_1 (NCTC13786_00793): oligopeptide transporter ATP-binding protein [K10823]
- dppF (NCTC13786_01433): di-tripeptide transporter ATP-binding protein [K10823]
- NCTC13786_01145: DNA-binding protein [K20342]
- comX (NCTC13786_01659): competence-specific global transcription modulator [K12296]
- NCTC13786_00127: transcriptional activator, Rgg/GadR/MutR family protein [K20374]
- dppA_1 (NCTC13786_00944): Glutathione-binding protein gsiB [K02035]
- gsiC (NCTC13786_00943): oligopeptide ABC transporter (permease) [K02033]
- gsiD (NCTC13786_00942): Dipeptide transport system permease protein DppC (TC 3.A.1.5.2) [K02034]
- gsiA_2 (NCTC13786_00941): Dipeptide transport ATP-binding protein DppD (TC 3.A.1.5.2) [K02031]
- metN2 (NCTC13786_00940): Dipeptide transport ATP-binding protein DppF (TC 3.A.1.5.2) [K02032]
- rgg (NCTC13786_00962): transcriptional activator, Rgg/GadR/MutR family, domain-containing protein [K20375]
- speB_1 (NCTC13786_00963): pyrogenic exotoxin B [K01364; EC 3.4.22.10]
- lacD1_1 (NCTC13786_01587): tagatose 1,6-diphosphate aldolase [K01635; EC 4.1.2.40]
- lacD1_2 (NCTC13786_01950): tagatose 1,6-diphosphate aldolase [K01635; EC 4.1.2.40]
- misCA (NCTC13786_01393): membrane protein OxaA 1 [K03217]
- yidC (NCTC13786_01693): OxaA-like protein [K03217]
- secE (NCTC13786_01312): preprotein translocase subunit [K03073]
- secG (NCTC13786_01819): preprotein translocase subunit SecG [K03075]
- secY_1 (NCTC13786_00809): preprotein translocase subunit SecY [K03076]
- secY_2 (NCTC13786_01115): preprotein translocase subunit [K03076]
- yajC (NCTC13786_00904): preprotein translocase subunit YajC [K03210]
- secA2 (NCTC13786_00805): preprotein translocase subunit SecA [K03070; EC 7.4.2.8]
- secA (NCTC13786_01506): preprotein translocase, SecA subunit [K03070; EC 7.4.2.8]
- ftzY (NCTC13786_01859): cell division protein [K03110]
- ffh (NCTC13786_00211): signal recognition particle protein [K03106; EC 3.6.5.4]
